L-serine biosynthesis in Pontibacter qinzhouensis

Class: Amino-acid biosynthesis. Proteins placed by automatic annotation (unreviewed entries).

Sub-pathway: L-serine from 3-phospho-D-glycerate
Step 1 of 3: phosphoglycerate dehydrogenase (EC 1.1.1.95); 2-oxoglutarate reductase (EC 1.1.1.399). Genes: serA (FVR03_15195, A0A5C8JL43)
  (2R)-3-phosphoglycerate + NAD(+) = 3-phosphooxypyruvate + NADH + H(+) [RHEA:12641]
  (R)-2-hydroxyglutarate + NAD(+) = 2-oxoglutarate + NADH + H(+) [RHEA:49612]
Step 2 of 3: phosphoserine transaminase (EC 2.6.1.52). Genes: FVR03_15190 (A0A5C8JJF6)
  O-phospho-L-serine + 2-oxoglutarate = 3-phosphooxypyruvate + L-glutamate [RHEA:14329]
  4-(phosphooxy)-L-threonine + 2-oxoglutarate = (R)-3-hydroxy-2-oxo-4-phosphooxybutanoate + L-glutamate [RHEA:16573]
